Chromatin organisation > nucleosome remodeling > SWI/SNF chromatin remodeling complexes > plant-specific components > component LUH
Panicum hallii, MapMan bin assignment (PLAZA 5.0)

Identifier: 12.4.1.3.4
Parent bin: Chromatin organisation > nucleosome remodeling > SWI/SNF chromatin remodeling complexes > plant-specific components

Genes assigned to this bin (6):
- Pahal.1G443300
- Pahal.3G496100
- Pahal.5G250400
- Pahal.5G495300
- Pahal.9G001600
- Pahal.9G637000
